Carbohydrate-active enzymes of one genome, by CAZy family (locus or protein name [GenBank protein]).
Glycoside Hydrolases (GH) in 10 proteins; GlycosylTransferases (GT) in 19 proteins; Carbohydrate Esterases (CE) in 2 proteins; Carbohydrate-Binding Modules (CBM) in 4 proteins

GH1
  I6I28_03070 (LacG) [QQC37888.1]
GH13
  I6I28_07000 (TreC) [QQC36494.1]
GH25
  I6I28_06685 [QQC36440.1]
GH32
  I6I28_02325 [QQC37763.1]
GH35
  I6I28_05725 [QQC38480.1]
GH73
  I6I28_01415 [QQC37632.1]
  I6I28_03545 [QQC37979.1]
  I6I28_09950 [QQC37021.1]
GHnc
  I6I28_02605 [QQC37810.1]
  I6I28_04205 [QQC38097.1]
GT1
  I6I28_05300 [QQC38299.1]
GT2
  I6I28_08405 [QQC36732.1]
  I6I28_06400 [QQC36390.1]
  I6I28_06020 [QQC36318.1]
  I6I28_06220 (PgaC) [QQC38486.1]
  I6I28_04525 [QQC38157.1]
  I6I28_08110 [QQC36678.1]
GT4
  I6I28_04530 [QQC38158.1]
  I6I28_03845 [QQC38033.1]
  I6I28_04535 [QQC38159.1]
  I6I28_11730 (BshA) [QQC37356.1]
GT26
  I6I28_08075 [QQC38510.1]
GT28
  I6I28_09810 [QQC36997.1]
  I6I28_11565 [QQC37327.1]
GT51
  I6I28_11695 [QQC37349.1]
  I6I28_01960 (SgtB) [QQC37696.1]
  I6I28_01220 [QQC37593.1]
GT119
  I6I28_10280 [QQC37086.1]
  I6I28_02540 [QQC37801.1]
CE4
  I6I28_06230 (IcaB) [QQC36358.1]
CE9
  I6I28_08385 (NagA) [QQC38516.1]
CBM50
  I6I28_00080 [QQC37376.1]
CBM50+CBM50
  I6I28_08215 [QQC36699.1]
  I6I28_08660 [QQC36781.1]
CBM50+CBM50+CBM50
  I6I28_06930 [QQC36483.1]

Together, these records describe Staphylococcus pettenkoferi FDAARGOS_1071.